Threonine and Lysine Metabolism in Bathymodiolus azoricus thioautotrophic gill symbiont BazSymA
Subsystem of EMBL GEMs Bathymodiolus azoricus thioautotrophic gill symbiont BazSymA, a genome-scale metabolic model of Bathymodiolus azoricus thioautotrophic gill symbiont BazSymA. It holds 10 reactions and 9 genes.
The model file names no subsystems; reactions are grouped by the subsystem or pathway that their identifiers have in BiGG, VMH, KEGG or MetaCyc, so a group may be only a fragment of its pathway.

1. Aspartate-semialdehyde dehydrogenase, EC 1.2.1.11
   L-Aspartate 4-semialdehyde + NADP+ + Phosphate <=> 4-Phospho-L-aspartate + H+ + NADPH  (cytosol)
   Genes: WP_090716731.1

2. Aspartate kinase, EC 2.7.2.4
   L-Aspartate + ATP <=> 4-Phospho-L-aspartate + ADP  (cytosol)
   Genes: WP_090716052.1

3. L-allo-threonine dehydrogenase, EC 1.1.1.381
   L-Allo-threonine + NADP+ <=> L-2-Amino-3-oxobutanoate + H+ + NADPH  (cytosol)

4. Dihydrodipicolinate synthase
   L-Aspartate 4-semialdehyde + Pyruvate => 2,3-Dihydrodipicolinate + H+ + 2 H2O  (cytosol)
   Genes: WP_090714989.1

5. Dihydrodipicolinate reductase (NADPH), EC 1.3.1.26
   2,3-Dihydrodipicolinate + H+ + NADPH => NADP+ + 2,3,4,5-Tetrahydrodipicolinate  (cytosol)
   Genes: WP_090714684.1

6. Tetrahydrodipicolinate succinylase, EC 2.3.1.117
   H2O + Succinyl-CoA + 2,3,4,5-Tetrahydrodipicolinate => CoA + N-Succinyl-2-L-amino-6-oxoheptanedioate  (cytosol)
   Genes: WP_090717046.1

7. Succinyl-diaminopimelate desuccinylase, EC 3.5.1.18
   H2O + N-Succinyl-LL-2,6-diaminoheptanedioate => LL-2,6-Diaminoheptanedioate + Succinate  (cytosol)
   Genes: WP_090717155.1

8. Diaminopimelate epimerase, EC 5.1.1.7
   LL-2,6-Diaminoheptanedioate <=> Meso-2,6-Diaminoheptanedioate  (cytosol)
   Genes: WP_090716605.1

9. Diaminopimelate decarboxylase, EC 4.1.1.20
   Meso-2,6-Diaminoheptanedioate + H+ => CO2 + L-Lysine  (cytosol)
   Genes: WP_090718228.1

10. Threonine synthase, EC 4.2.3.1
   H2O + O-Phospho-L-homoserine => Phosphate + L-Threonine  (cytosol)
   Genes: WP_090716742.1

Genes: WP_090716731.1, WP_090716052.1, WP_090718228.1, WP_090716605.1, WP_090714684.1, WP_090714989.1, WP_090717155.1, WP_090717046.1, WP_090716742.1